Protein homeostasis > ubiquitin-proteasome system > membrane-associated protein degradation > CDC48-NPL4-UFD1 chaperone complex > component UFD1
Populus trichocarpa, MapMan bin assignment (PLAZA 5.0)

Identifier: 19.2.4.1.2
Parent bin: Protein homeostasis > ubiquitin-proteasome system > membrane-associated protein degradation > CDC48-NPL4-UFD1 chaperone complex

Genes assigned to this bin (3):
- LOC7494294 (uncharacterized LOC7494294)
- LOC7485696 (uncharacterized LOC7485696)
- LOC7453602 (uncharacterized LOC7453602)
